7-cyano-7-deazaguanine biosynthesis in Flavobacterium luteum

Class: Purine metabolism. Proteins placed by automatic annotation (unreviewed entries).

Member: 6-carboxytetrahydropterin synthase (EC 4.1.2.50). Genes: F6464_07935 (A0A7J5AGI7), F6464_04065 (A0A7J5AHR5)
  7,8-dihydroneopterin 3'-triphosphate + H2O = 6-carboxy-5,6,7,8-tetrahydropterin + triphosphate + acetaldehyde + 2 H(+) [RHEA:27966]
Member: 7-carboxy-7-deazaguanine synthase (EC 4.3.99.3). Genes: queE (F6464_13785, A0A7J5A8E3)
  6-carboxy-5,6,7,8-tetrahydropterin + H(+) = 7-carboxy-7-carbaguanine + NH4(+) [RHEA:27974]
